Pathway: Lipoic acid metabolism - Pangasianodon hypophthalmus (striped catfish)
KEGG pathway phyp00785
Organism: Pangasianodon hypophthalmus (striped catfish) (Eukaryotes > Animals > Fishes > Siluriformes)
Derived from the reference map by orthology, which does not show that the pathway is active here.
Class: Metabolism > Metabolism of cofactors and vitamins

Pyruvate oxidation, pyruvate => acetyl-CoA (module M00307, complete in this genome):
(1) Pyruvate + Thiamin diphosphate => 2-(alpha-Hydroxyethyl)thiamine diphosphate. Pyruvate + Thiamin diphosphate <=> 2-(alpha-Hydroxyethyl)thiamine diphosphate + CO2 (R00014, EC 1.2.4.1). Catalysed by pyruvate dehydrogenase E1 component subunit alpha: pdha1b (113541059); pyruvate dehydrogenase E1 component subunit beta: pdhb (113538090).
(2) 2-(alpha-Hydroxyethyl)thiamine diphosphate + Enzyme N6-(lipoyl)lysine <=> [Dihydrolipoyllysine-residue acetyltransferase] S-acetyldihydrolipoyllysine + Thiamin diphosphate (R03270, EC 1.2.4.1). Catalysed by pyruvate dehydrogenase E1 component subunit alpha: pdha1b; pyruvate dehydrogenase E1 component subunit beta: pdhb.
(3) [Dihydrolipoyllysine-residue acetyltransferase] S-acetyldihydrolipoyllysine => Acetyl-CoA + Enzyme N6-(dihydrolipoyl)lysine. Acetyl-CoA + Enzyme N6-(dihydrolipoyl)lysine <=> CoA + [Dihydrolipoyllysine-residue acetyltransferase] S-acetyldihydrolipoyllysine (R02569, EC 2.3.1.12). Catalysed by pyruvate dehydrogenase E2 component (dihydrolipoyllysine-residue acetyltransferase): dlat (113541625).
- Alternative to steps 1-3: Pyruvate => Acetyl-CoA. Pyruvate + CoA + NAD+ <=> Acetyl-CoA + CO2 + NADH + H+ (R00209, EC 1.2.1.104). Catalysed by pyruvate dehydrogenase E1 component subunit alpha: pdha1b; pyruvate dehydrogenase E1 component subunit beta: pdhb; dihydrolipoyl dehydrogenase: dldh (113530056); pyruvate dehydrogenase E2 component (dihydrolipoyllysine-residue acetyltransferase): dlat.
(4) Enzyme N6-(dihydrolipoyl)lysine <=> Enzyme N6-(lipoyl)lysine. Enzyme N6-(dihydrolipoyl)lysine + NAD+ <=> Enzyme N6-(lipoyl)lysine + NADH + H+ (R07618, EC 1.8.1.4). Catalysed by dihydrolipoyl dehydrogenase: dldh.

Glycine cleavage system (module M00621, complete in this genome):
(1) Glycine + Lipoylprotein <=> [Protein]-S8-aminomethyldihydrolipoyllysine + CO2 (R03425, EC 1.4.4.2). Catalysed by glycine cleavage system P protein (glycine dehydrogenase): gldc (113537179).
(2) [Protein]-S8-aminomethyldihydrolipoyllysine + Tetrahydrofolate <=> Dihydrolipoylprotein + 5,10-Methylenetetrahydrofolate + Ammonia (R04125, EC 2.1.2.10). Catalysed by glycine cleavage system T protein (aminomethyltransferase): amt (113529982).
(3) Dihydrolipoylprotein <=> Lipoylprotein. Dihydrolipoylprotein + NAD+ <=> Lipoylprotein + NADH + H+ (R03815, EC 1.8.1.4). Catalysed by dihydrolipoyl dehydrogenase: dldh.
(4) From the substrate of step 2: Glycine + Tetrahydrofolate => Ammonia + 5,10-Methylenetetrahydrofolate. Glycine + Tetrahydrofolate + NAD+ <=> 5,10-Methylenetetrahydrofolate + Ammonia + CO2 + NADH + H+ (R01221, EC 1.4.1.27). Catalysed by glycine cleavage system P protein (glycine dehydrogenase): gldc; dihydrolipoyl dehydrogenase: dldh; glycine cleavage system T protein (aminomethyltransferase): amt; glycine cleavage system H protein: gcsha (113526747), gcshb (113536419).

Lipoic acid biosynthesis, animals and bacteria, octanoyl-ACP => dihydrolipoyl-H => dihydrolipoyl-E2 (module M00883, complete in this genome):
(1) Octanoyl-[acp] => [Glycine cleavage system H]-N6-octanoyl-L-lysine. Octanoyl-[acp] + Glycine cleavage system H <=> [Glycine cleavage system H]-N6-octanoyl-L-lysine + Acyl-carrier protein (R12428, EC 2.3.1.181). Catalysed by lipoyl(octanoyl) transferase 2: lipt2 (113539149).
(2) [Glycine cleavage system H]-N6-octanoyl-L-lysine => Dihydrolipoylprotein. [Glycine cleavage system H]-N6-octanoyl-L-lysine + [Fe-S] cluster scaffold protein carrying a [4Fe-4S]2+ cluster + 2 S-Adenosyl-L-methionine + 2 Reduced [2Fe-2S] ferredoxin + 8 H+ <=> Dihydrolipoylprotein + [Fe-S] cluster scaffold protein + 2 Hydrogen sulfide + 4 Fe2+ + 2 L-Methionine + 2 5'-Deoxyadenosine + 2 Oxidized [2Fe-2S] ferredoxin (R12424, EC 2.8.1.8). Catalysed by lipoyl synthase: lias (113544243).
(3) Dihydrolipoylprotein => Enzyme N6-(dihydrolipoyl)lysine. Dihydrolipoylprotein + Lipoyl-carrier protein E2 <=> Glycine cleavage system H + Enzyme N6-(dihydrolipoyl)lysine (R12432, EC 2.3.1.204). Catalysed by lipoyltransferase 1: lipt1 (113537559).

Lipoic acid biosynthesis, plants and bacteria, octanoyl-ACP => dihydrolipoyl-E2/H (module M00881, partly present):
(1) Octanoyl-[acp] => [Lipoyl-carrier protein E2]-N6-octanoyl-L-lysine. Octanoyl-[acp] + Lipoyl-carrier protein E2 <=> [Lipoyl-carrier protein E2]-N6-octanoyl-L-lysine + Acyl-carrier protein (R12427, EC 2.3.1.181). Catalysed by lipoyltransferase 1: lipt1.
(2) [Lipoyl-carrier protein E2]-N6-octanoyl-L-lysine => Enzyme N6-(dihydrolipoyl)lysine. [Lipoyl-carrier protein E2]-N6-octanoyl-L-lysine + [Fe-S] cluster scaffold protein carrying a [4Fe-4S]2+ cluster + 2 S-Adenosyl-L-methionine + 2 Reduced [2Fe-2S] ferredoxin + 8 H+ <=> Enzyme N6-(dihydrolipoyl)lysine + [Fe-S] cluster scaffold protein + 2 Hydrogen sulfide + 4 Fe2+ + 2 L-Methionine + 2 5'-Deoxyadenosine + 2 Oxidized [2Fe-2S] ferredoxin (R12423, EC 2.8.1.8). Catalysed by lipoyl synthase: lias.
(3) From the substrate of step 1: Octanoyl-[acp] => [Glycine cleavage system H]-N6-octanoyl-L-lysine. Reaction R12428 (lipt2), as in step 1 of module M00883.
(4) [Glycine cleavage system H]-N6-octanoyl-L-lysine => Dihydrolipoylprotein. Reaction R12424 (lias), as in step 2 of module M00883.

Further reactions:
- Links Enzyme N6-(dihydrolipoyl)lysine + 2-Methylpropanoyl-CoA and [Dihydrolipoyllysine-residue (2-methylpropanoyl)transferase] S-(2-methylpropanoyl)dihydrolipoyllysine. 2-Methylpropanoyl-CoA + Enzyme N6-(dihydrolipoyl)lysine <=> CoA + [Dihydrolipoyllysine-residue (2-methylpropanoyl)transferase] S-(2-methylpropanoyl)dihydrolipoyllysine (R02662, EC 2.3.1.168). Catalysed by 2-oxoisovalerate dehydrogenase E2 component (dihydrolipoyl transacylase): dbt (113536407), 113539887.
- Links Enzyme N6-(dihydrolipoyl)lysine + (S)-2-Methylbutanoyl-CoA and [Dihydrolipoyllysine-residue (2-methylpropanoyl)transferase] S-(2-methylbutanoyl)dihydrolipoyllysine. (S)-2-Methylbutanoyl-CoA + Enzyme N6-(dihydrolipoyl)lysine <=> CoA + [Dihydrolipoyllysine-residue (2-methylpropanoyl)transferase] S-(2-methylbutanoyl)dihydrolipoyllysine (R03174, EC 2.3.1.168). Catalysed by 2-oxoisovalerate dehydrogenase E2 component (dihydrolipoyl transacylase): dbt, 113539887.
- Links Enzyme N6-(dihydrolipoyl)lysine + 3-Methylbutanoyl-CoA and [Dihydrolipoyllysine-residue (2-methylpropanoyl)transferase] S-(3-methylbutanoyl)dihydrolipoyllysine. 3-Methylbutanoyl-CoA + Enzyme N6-(dihydrolipoyl)lysine <=> CoA + [Dihydrolipoyllysine-residue (2-methylpropanoyl)transferase] S-(3-methylbutanoyl)dihydrolipoyllysine (R04097, EC 2.3.1.168). Catalysed by 2-oxoisovalerate dehydrogenase E2 component (dihydrolipoyl transacylase): dbt, 113539887.
- 2-Oxoglutarate + Thiamin diphosphate => 3-Carboxy-1-hydroxypropyl-ThPP. 2-Oxoglutarate + Thiamin diphosphate <=> 3-Carboxy-1-hydroxypropyl-ThPP + CO2 (R00621, EC 1.2.4.2). Catalysed by 2-oxoglutarate dehydrogenase E1 component: ogdhl (113544213), ogdhb (113544935), ogdha (113546040).
- 3-Carboxy-1-hydroxypropyl-ThPP + Enzyme N6-(lipoyl)lysine <=> [Dihydrolipoyllysine-residue succinyltransferase] S-succinyldihydrolipoyllysine + Thiamin diphosphate (R03316, EC 1.2.4.2). Catalysed by 2-oxoglutarate dehydrogenase E1 component: ogdhl, ogdhb, ogdha.
- Links Thiamin diphosphate + 3-Methyl-2-oxobutanoic acid and 2-Methyl-1-hydroxypropyl-ThPP. 3-Methyl-2-oxobutanoic acid + Thiamin diphosphate <=> 2-Methyl-1-hydroxypropyl-ThPP + CO2 (R07599, EC 1.2.4.4). Catalysed by 2-oxoisovalerate dehydrogenase E1 component subunit alpha: bckdha (113526699); 2-oxoisovalerate dehydrogenase E1 component subunit beta: bckdhb (113526938).
- Links 2-Methyl-1-hydroxypropyl-ThPP + Enzyme N6-(lipoyl)lysine and Thiamin diphosphate + [Dihydrolipoyllysine-residue (2-methylpropanoyl)transferase] S-(2-methylpropanoyl)dihydrolipoyllysine. 2-Methyl-1-hydroxypropyl-ThPP + Enzyme N6-(lipoyl)lysine <=> [Dihydrolipoyllysine-residue (2-methylpropanoyl)transferase] S-(2-methylpropanoyl)dihydrolipoyllysine + Thiamin diphosphate (R07600, EC 1.2.4.4). Catalysed by 2-oxoisovalerate dehydrogenase E1 component subunit alpha: bckdha; 2-oxoisovalerate dehydrogenase E1 component subunit beta: bckdhb.
- Links Thiamin diphosphate + 4-Methyl-2-oxopentanoate and 3-Methyl-1-hydroxybutyl-ThPP. 4-Methyl-2-oxopentanoate + Thiamin diphosphate <=> 3-Methyl-1-hydroxybutyl-ThPP + CO2 (R07601, EC 1.2.4.4). Catalysed by 2-oxoisovalerate dehydrogenase E1 component subunit alpha: bckdha; 2-oxoisovalerate dehydrogenase E1 component subunit beta: bckdhb.
- Links 3-Methyl-1-hydroxybutyl-ThPP + Enzyme N6-(lipoyl)lysine and Thiamin diphosphate + [Dihydrolipoyllysine-residue (2-methylpropanoyl)transferase] S-(3-methylbutanoyl)dihydrolipoyllysine. 3-Methyl-1-hydroxybutyl-ThPP + Enzyme N6-(lipoyl)lysine <=> [Dihydrolipoyllysine-residue (2-methylpropanoyl)transferase] S-(3-methylbutanoyl)dihydrolipoyllysine + Thiamin diphosphate (R07602, EC 1.2.4.4). Catalysed by 2-oxoisovalerate dehydrogenase E1 component subunit alpha: bckdha; 2-oxoisovalerate dehydrogenase E1 component subunit beta: bckdhb.
- Links Thiamin diphosphate + (S)-3-Methyl-2-oxopentanoic acid and 2-Methyl-1-hydroxybutyl-ThPP. (S)-3-Methyl-2-oxopentanoic acid + Thiamin diphosphate <=> 2-Methyl-1-hydroxybutyl-ThPP + CO2 (R07603, EC 1.2.4.4). Catalysed by 2-oxoisovalerate dehydrogenase E1 component subunit alpha: bckdha; 2-oxoisovalerate dehydrogenase E1 component subunit beta: bckdhb.
- Links 2-Methyl-1-hydroxybutyl-ThPP + Enzyme N6-(lipoyl)lysine and Thiamin diphosphate + [Dihydrolipoyllysine-residue (2-methylpropanoyl)transferase] S-(2-methylbutanoyl)dihydrolipoyllysine. 2-Methyl-1-hydroxybutyl-ThPP + Enzyme N6-(lipoyl)lysine <=> [Dihydrolipoyllysine-residue (2-methylpropanoyl)transferase] S-(2-methylbutanoyl)dihydrolipoyllysine + Thiamin diphosphate (R07604, EC 1.2.4.4). Catalysed by 2-oxoisovalerate dehydrogenase E1 component subunit alpha: bckdha; 2-oxoisovalerate dehydrogenase E1 component subunit beta: bckdhb.
- Thiamin diphosphate + 2-Oxoadipate => 4-Carboxy-1-hydroxybutyryl-ThPP. 2-Oxoadipate + Thiamin diphosphate <=> 4-Carboxy-1-hydroxybutyryl-ThPP + CO2 (R13166, EC 1.2.4.-). Catalysed by 2-oxoadipate dehydrogenase E1 component: dhtkd1 (113530129).
- 4-Carboxy-1-hydroxybutyryl-ThPP + Enzyme N6-(lipoyl)lysine <=> [Dihydrolipoyllysine-residue succinyltransferase] S-glutaryldihydrolipoyllysine + Thiamin diphosphate (R13167, EC 1.2.4.-). Catalysed by 2-oxoadipate dehydrogenase E1 component: dhtkd1.
- [Dihydrolipoyllysine-residue succinyltransferase] S-glutaryldihydrolipoyllysine => Enzyme N6-(dihydrolipoyl)lysine + Glutaryl-CoA. Glutaryl-CoA + Enzyme N6-(dihydrolipoyl)lysine <=> CoA + [Dihydrolipoyllysine-residue succinyltransferase] S-glutaryldihydrolipoyllysine (R02571, EC 2.3.1.61). Catalysed by 2-oxoglutarate dehydrogenase E2 component (dihydrolipoamide succinyltransferase): dlst (113538901).
- [Dihydrolipoyllysine-residue succinyltransferase] S-succinyldihydrolipoyllysine => Succinyl-CoA + Enzyme N6-(dihydrolipoyl)lysine. Succinyl-CoA + Enzyme N6-(dihydrolipoyl)lysine <=> CoA + [Dihydrolipoyllysine-residue succinyltransferase] S-succinyldihydrolipoyllysine (R02570, EC 2.3.1.61). Catalysed by 2-oxoglutarate dehydrogenase E2 component (dihydrolipoamide succinyltransferase): dlst.
- Lipoyl-AMP => Enzyme N6-(lipoyl)lysine. Lipoyl-AMP + Lipoyl-carrier protein E2 <=> Enzyme N6-(lipoyl)lysine + AMP (R12450). Catalysed by lipoyltransferase 1: lipt1.

Modules complete in this genome:
- Glycine cleavage system (M00621)
- Pyruvate oxidation, pyruvate => acetyl-CoA (M00307)
- Lipoic acid biosynthesis, eukaryotes, octanoyl-ACP => dihydrolipoyl-H (M00882)
- Lipoic acid biosynthesis, animals and bacteria, octanoyl-ACP => dihydrolipoyl-H => dihydrolipoyl-E2 (M00883)
